A KEGG organism pathway
Organism: Pyrus communis (pear) (Eukaryotes > Plants > Eudicots > Rose family)
The steps and any description are KEGG's general ones. This genome's genes are matched to them by orthology.
Only part of this genome's gene assignments is listed here.

Genes
  137746654: beta-galactosidase [K01190; EC 3.2.1.23]
  137710310: probable alpha-mannosidase At5g13980 [K01191; EC 3.2.1.24]
  137747783: alpha-mannosidase-like [K01191; EC 3.2.1.24]
  137733906: cytosolic endo-beta-N-acetylglucosaminidase 1-like [K01227; EC 3.2.1.96]
  137733764: N4-(beta-N-acetylglucosaminyl)-L-asparaginase [K01444; EC 3.5.1.26]
  BGAL17 (137739695): beta-galactosidase [K12309; EC 3.2.1.23]
  137729398: alpha-L-fucosidase 2 [K15923; EC 3.2.1.51]
  137713516: uncharacterized protein isoform X1 [K17108; EC 3.2.1.45]
  137737756: uncharacterized protein [K17108; EC 3.2.1.45]

This pathway is Other glycan degradation - Pyrus communis (pear).
KEGG pathway pcox00511
Class: Metabolism > Glycan biosynthesis and metabolism
